A KEGG organism pathway
Organism: Streptomyces kanamyceticus (Prokaryotes > Bacteria > Actinomycetota > Streptomyces)
Derived from the reference map by orthology, which does not show that the pathway is active here.

## Reaction sequence 1
(1) L-Glutamate => 4-Aminobutanoate. L-Glutamate <=> 4-Aminobutanoate + CO2 (R00261, EC 4.1.1.15). Catalysed by glutamate decarboxylase: CP970_00675.
(2) 4-Aminobutanoate <=> Succinate semialdehyde. 4-Aminobutanoate + 2-Oxoglutarate <=> Succinate semialdehyde + L-Glutamate (R01648, EC 2.6.1.19). Catalysed by 4-aminobutyrate aminotransferase: CP970_01475, CP970_01790, CP970_07140; 4-aminobutyrate aminotransferase / (S)-3-amino-2-methylpropionate transaminase / 5-aminovalerate transaminase: gabT (CP970_11905). Alternatively: 4-Aminobutanoate + Pyruvate <=> Succinate semialdehyde + L-Alanine (R10178, EC 2.6.1.96). Catalysed by 4-aminobutyrate---pyruvate transaminase: CP970_41345.
(3) Succinate semialdehyde => Succinate. Succinate semialdehyde + NAD+ + H2O <=> Succinate + NADH + H+ (R00713, EC 1.2.1.16). Catalysed by succinate-semialdehyde dehydrogenase / glutarate-semialdehyde dehydrogenase: CP970_03495, CP970_16965. Alternatively: Succinate semialdehyde + NADP+ + H2O <=> Succinate + NADPH + H+ (R00714, EC 1.2.1.16, 1.2.1.79). Catalysed by succinate-semialdehyde dehydrogenase / glutarate-semialdehyde dehydrogenase: CP970_03495, CP970_16965.

## Further reactions
  L-Glutamate <=> Ammonia + 2-Oxoglutarate. L-Glutamate + NAD+ + H2O <=> 2-Oxoglutarate + Ammonia + NADH + H+ (R00243, EC 1.4.1.2). Catalysed by glutamate dehydrogenase: CP970_26670.
  L-Glutamate <=> Ammonia + 2-Oxoglutarate. L-Glutamate + NADP+ + H2O <=> 2-Oxoglutarate + Ammonia + NADPH + H+ (R00248, EC 1.4.1.13). Catalysed by glutamate synthase (NADPH) large chain: CP970_32570; glutamate synthase (NADPH) small chain: CP970_32575.
  L-Glutamine + 2-Oxoglutarate => L-Glutamate. 2 L-Glutamate + NADP+ <=> L-Glutamine + 2-Oxoglutarate + NADPH + H+ (R00114, EC 1.4.1.13). Catalysed by glutamate synthase (NADPH) large chain: CP970_32570; glutamate synthase (NADPH) small chain: CP970_32575.
  L-Glutamate => L-Glutamine. ATP + L-Glutamate + Ammonia <=> ADP + Orthophosphate + L-Glutamine (R00253, EC 6.3.1.2). Catalysed by glutamine synthetase: CP970_29640, CP970_31305, CP970_31465, glnA (CP970_31575), CP970_35665.
  L-Glutamine => Ammonia + L-Glutamate. L-Glutamine + H2O <=> L-Glutamate + Ammonia (R00256, EC 3.5.1.2, 6.3.5.5). Catalysed by glutaminase: glsA (CP970_01445), CP970_03970, CP970_39405; carbamoyl-phosphate synthase large subunit: CP970_36450; carbamoyl-phosphate synthase small subunit: CP970_36445; phosphoribosylformylglycinamidine synthase subunit PurQ / glutaminase: purQ (CP970_22555).
  L-Glutamine => Carbamoyl phosphate. 2 ATP + L-Glutamine + HCO3- + H2O <=> 2 ADP + Orthophosphate + L-Glutamate + Carbamoyl phosphate (R00575, EC 6.3.5.5). Catalysed by carbamoyl-phosphate synthase large subunit: CP970_36450; carbamoyl-phosphate synthase small subunit: CP970_36445.
  L-Glutamine => D-Glucosamine 6-phosphate. L-Glutamine + D-Fructose 6-phosphate <=> L-Glutamate + D-Glucosamine 6-phosphate (R00768, EC 2.6.1.16). Catalysed by glutamine---fructose-6-phosphate transaminase (isomerizing): CP970_14340, glmS (CP970_27905).
  L-Glutamine => 5-Phosphoribosylamine. 5-Phosphoribosylamine + Diphosphate + L-Glutamate <=> L-Glutamine + 5-Phospho-alpha-D-ribose 1-diphosphate + H2O (R01072, EC 2.4.2.14). Catalysed by amidophosphoribosyltransferase: CP970_22595.
  (S)-1-Pyrroline-5-carboxylate <=> L-Glutamate. (S)-1-Pyrroline-5-carboxylate + NAD+ + 2 H2O <=> L-Glutamate + NADH + H+ (R00707, EC 1.2.1.88). Catalysed by 1-pyrroline-5-carboxylate dehydrogenase: pruA (CP970_12695).
  (S)-1-Pyrroline-5-carboxylate <=> L-Glutamate. (S)-1-Pyrroline-5-carboxylate + NADP+ + 2 H2O <=> L-Glutamate + NADPH + H+ (R00708, EC 1.2.1.88). Catalysed by 1-pyrroline-5-carboxylate dehydrogenase: pruA.
  L-Alanine <=> Pyruvate. L-Alanine + 2-Oxoglutarate <=> Pyruvate + L-Glutamate (R00258, EC 2.6.1.2). Catalysed by alanine-synthesizing transaminase: CP970_01830, CP970_08135, CP970_15665.
  Pyruvate => L-Alanine. L-Alanine + NAD+ + H2O <=> Pyruvate + Ammonia + NADH + H+ (R00396, EC 1.4.1.1). Catalysed by alanine dehydrogenase: ald (CP970_34310).
  L-Alanine => Pyruvate. L-Alanine + Glyoxylate <=> Pyruvate + Glycine (R00369, EC 2.6.1.44). Catalysed by alanine-glyoxylate transaminase / serine-glyoxylate transaminase / serine-pyruvate transaminase: CP970_39270.
  L-Aspartate <=> Oxaloacetate. L-Aspartate + 2-Oxoglutarate <=> Oxaloacetate + L-Glutamate (R00355, EC 2.6.1.1). Catalysed by aspartate aminotransferase: CP970_17480.
  L-Aspartate => Oxaloacetate. L-Aspartate + H2O + Oxygen <=> Oxaloacetate + Ammonia + Hydrogen peroxide (R00357, EC 1.4.3.16). Catalysed by L-aspartate oxidase: CP970_19040.
  L-Aspartate => L-Alanine. L-Aspartate <=> L-Alanine + CO2 (R00397, EC 4.1.1.12). Catalysed by aspartate 4-decarboxylase: CP970_27805.
  L-Asparagine => L-Aspartate. L-Asparagine + H2O <=> L-Aspartate + Ammonia (R00485, EC 3.5.1.1). Catalysed by L-asparaginase: CP970_31495, CP970_37885.
  L-Aspartate => Fumarate. L-Aspartate <=> Fumarate + Ammonia (R00490, EC 4.3.1.1). Catalysed by aspartate ammonia-lyase: aspA (CP970_37890).
  L-Aspartate <=> L-Asparagine. ATP + L-Aspartate + L-Glutamine + H2O <=> AMP + Diphosphate + L-Asparagine + L-Glutamate (R00578, EC 6.3.5.4). Catalysed by asparagine synthase (glutamine-hydrolysing): CP970_03905, asnB (CP970_42115), CP970_43990.
  L-Aspartate => N6-(1,2-Dicarboxyethyl)-AMP. GTP + IMP + L-Aspartate <=> GDP + Orthophosphate + N6-(1,2-Dicarboxyethyl)-AMP (R01135, EC 6.3.4.4). Catalysed by adenylosuccinate synthase: CP970_20300.
  N6-(1,2-Dicarboxyethyl)-AMP => Fumarate. N6-(1,2-Dicarboxyethyl)-AMP <=> Fumarate + AMP (R01083, EC 4.3.2.2). Catalysed by adenylosuccinate lyase: CP970_40875.
  L-Aspartate => N-Carbamoyl-L-aspartate. Carbamoyl phosphate + L-Aspartate <=> Orthophosphate + N-Carbamoyl-L-aspartate (R01397, EC 2.1.3.2). Catalysed by aspartate carbamoyltransferase catalytic subunit: CP970_36430.
  L-Aspartate => N-(L-Arginino)succinate. ATP + L-Citrulline + L-Aspartate <=> AMP + Diphosphate + N-(L-Arginino)succinate (R01954, EC 6.3.4.5). Catalysed by argininosuccinate synthase: CP970_35940.
  N-(L-Arginino)succinate => Fumarate. N-(L-Arginino)succinate <=> Fumarate + L-Arginine (R01086, EC 4.3.2.1). Catalysed by argininosuccinate lyase: argH (CP970_35945).

## Compounds on the reference map, across all species
Ammonia; Pyruvate; L-Glutamate; 2-Oxoglutarate; Oxaloacetate; L-Alanine; Succinate; L-Aspartate; L-Glutamine; Fumarate; L-Asparagine; Citrate; Carbamoyl phosphate; Succinate semialdehyde; 4-Aminobutanoate; D-Glucosamine 6-phosphate; D-Aspartate; N-Carbamoyl-L-aspartate; 2-Oxoglutaramate; N-Acetyl-L-aspartate; 2-Oxosuccinamate; 5-Phosphoribosylamine; N-(L-Arginino)succinate; N6-(1,2-Dicarboxyethyl)-AMP; (S)-1-Pyrroline-5-carboxylate; N-Acetylaspartylglutamate; beta-Citryl-L-glutamate; N-Acetylaspartylglutamylglutamate

The pathway described above: Alanine, aspartate and glutamate metabolism - Streptomyces kanamyceticus
KEGG pathway ska00250
Class: Metabolism > Amino acid metabolism

## Modules complete in this genome
  GABA (gamma-Aminobutyrate) shunt (M00027)

## Related pathways
  Glycolysis / Gluconeogenesis; Citrate cycle (TCA cycle); Arginine biosynthesis; Purine metabolism; Pyrimidine metabolism; Glycine, serine and threonine metabolism; Monobactam biosynthesis; Lysine biosynthesis; Arginine and proline metabolism; Histidine metabolism; beta-Alanine metabolism; Cyanoamino acid metabolism; D-Amino acid metabolism; Glutathione metabolism; Amino sugar and nucleotide sugar metabolism; Pyruvate metabolism; Glyoxylate and dicarboxylate metabolism; Butanoate metabolism; C5-Branched dibasic acid metabolism; Nicotinate and nicotinamide metabolism; Pantothenate and CoA biosynthesis; Porphyrin metabolism; Nitrogen metabolism
